A KEGG organism pathway
Organism: Rhodococcus sp. 008 (Prokaryotes > Bacteria > Actinomycetota > Rhodococcus)
Derived from the reference map by orthology, which does not show that the pathway is active here.

## Reaction sequence 1
1. alpha-D-Glucose => alpha-D-Glucose 6-phosphate. ATP + alpha-D-Glucose <=> ADP + alpha-D-Glucose 6-phosphate (R01786, EC 2.7.1.2). Catalysed by glucokinase: AOT96_15115, AOT96_15860, AOT96_27890. Alternatively: Polyphosphate + alpha-D-Glucose <=> Polyphosphate + alpha-D-Glucose 6-phosphate (R02189, EC 2.7.1.63). Catalysed by polyphosphate glucokinase: AOT96_24405.
2. alpha-D-Glucose 6-phosphate <=> D-Fructose 6-phosphate (R13199, EC 5.3.1.9). Catalysed by glucose-6-phosphate isomerase: AOT96_02385.
3. D-Fructose 6-phosphate => D-Fructose 1,6-bisphosphate. ATP + D-Fructose 6-phosphate <=> ADP + D-Fructose 1,6-bisphosphate (R00756, EC 2.7.1.11). Catalysed by ATP-dependent phosphofructokinase / diphosphate-dependent phosphofructokinase: AOT96_22675.
4. D-Fructose 1,6-bisphosphate <=> Glycerone phosphate + D-Glyceraldehyde 3-phosphate (R01068, EC 4.1.2.13). Catalysed by fructose-bisphosphate aldolase, class II: AOT96_17560.
5. Glycerone phosphate <=> D-Glyceraldehyde 3-phosphate. D-Glyceraldehyde 3-phosphate <=> Glycerone phosphate (R01015, EC 5.3.1.1). Catalysed by triosephosphate isomerase (TIM): AOT96_25310.
6. D-Glyceraldehyde 3-phosphate <=> 3-Phospho-D-glyceroyl phosphate. D-Glyceraldehyde 3-phosphate + Orthophosphate + NAD+ <=> 3-Phospho-D-glyceroyl phosphate + NADH + H+ (R01061, EC 1.2.1.12). Catalysed by glyceraldehyde 3-phosphate dehydrogenase (phosphorylating): AOT96_25300.
7. 3-Phospho-D-glyceroyl phosphate <=> 3-Phospho-D-glycerate. ATP + 3-Phospho-D-glycerate <=> ADP + 3-Phospho-D-glyceroyl phosphate (R01512, EC 2.7.2.3). Catalysed by phosphoglycerate kinase: pgk (AOT96_25305).
8. 3-Phospho-D-glycerate <=> 2-Phospho-D-glycerate. 2-Phospho-D-glycerate <=> 3-Phospho-D-glycerate (R01518, EC 5.4.2.11, 5.4.2.12). Catalysed by 2,3-bisphosphoglycerate-dependent phosphoglycerate mutase: gpmA (AOT96_18580); 2,3-bisphosphoglycerate-independent phosphoglycerate mutase: AOT96_21675; 2,3-bisphosphoglycerate-dependent phosphoglycerate mutase: AOT96_10865.
9. 2-Phospho-D-glycerate <=> Phosphoenolpyruvate. 2-Phospho-D-glycerate <=> Phosphoenolpyruvate + H2O (R00658, EC 4.2.1.11). Catalysed by enolase 1/2/3: eno (AOT96_01585).
10. Phosphoenolpyruvate => Pyruvate. ATP + Pyruvate <=> ADP + Phosphoenolpyruvate (R00200, EC 2.7.1.40). Catalysed by pyruvate kinase: AOT96_26840.

## Reaction sequence 2
1. Oxaloacetate => Phosphoenolpyruvate. GTP + Oxaloacetate <=> GDP + Phosphoenolpyruvate + CO2 (R00431, EC 4.1.1.32). Catalysed by phosphoenolpyruvate carboxykinase (GTP): AOT96_15785, AOT96_30810. Alternatively: ITP + Oxaloacetate <=> IDP + Phosphoenolpyruvate + CO2 (R00726, EC 4.1.1.32). Catalysed by phosphoenolpyruvate carboxykinase (GTP): AOT96_15785, AOT96_30810.
2. Phosphoenolpyruvate <=> 2-Phospho-D-glycerate. Reaction R00658 (eno), as in step 9 of reaction sequence 1.
3. 2-Phospho-D-glycerate <=> 3-Phospho-D-glycerate. Reaction R01518 (gpmA, AOT96_21675, AOT96_10865), as in step 8 of reaction sequence 1.
4. 3-Phospho-D-glycerate <=> 3-Phospho-D-glyceroyl phosphate. Reaction R01512 (pgk), as in step 7 of reaction sequence 1.
5. 3-Phospho-D-glyceroyl phosphate <=> D-Glyceraldehyde 3-phosphate. Reaction R01061 (AOT96_25300), as in step 6 of reaction sequence 1.
6. D-Glyceraldehyde 3-phosphate <=> Glycerone phosphate. Reaction R01015 (AOT96_25310), as in step 5 of reaction sequence 1.
7. Glycerone phosphate + D-Glyceraldehyde 3-phosphate <=> D-Fructose 1,6-bisphosphate. Reaction R01068 (AOT96_17560), as in step 4 of reaction sequence 1.
8. D-Fructose 1,6-bisphosphate => D-Fructose 6-phosphate. D-Fructose 1,6-bisphosphate + H2O <=> D-Fructose 6-phosphate + Orthophosphate (R00762, EC 3.1.3.11). Catalysed by fructose-1,6-bisphosphatase II: AOT96_01355.

## Reaction sequence 3
1. Pyruvate + Thiamin diphosphate => 2-(alpha-Hydroxyethyl)thiamine diphosphate. Pyruvate + Thiamin diphosphate <=> 2-(alpha-Hydroxyethyl)thiamine diphosphate + CO2 (R00014, EC 1.2.4.1). Catalysed by pyruvate dehydrogenase E1 component: AOT96_10825, AOT96_28405.
2. 2-(alpha-Hydroxyethyl)thiamine diphosphate + Enzyme N6-(lipoyl)lysine <=> [Dihydrolipoyllysine-residue acetyltransferase] S-acetyldihydrolipoyllysine + Thiamin diphosphate (R03270, EC 1.2.4.1). Catalysed by pyruvate dehydrogenase E1 component: AOT96_10825, AOT96_28405.
3. [Dihydrolipoyllysine-residue acetyltransferase] S-acetyldihydrolipoyllysine <=> Acetyl-CoA + Enzyme N6-(dihydrolipoyl)lysine. Acetyl-CoA + Enzyme N6-(dihydrolipoyl)lysine <=> CoA + [Dihydrolipoyllysine-residue acetyltransferase] S-acetyldihydrolipoyllysine (R02569, EC 2.3.1.12). Catalysed by pyruvate dehydrogenase E2 component (dihydrolipoyllysine-residue acetyltransferase): AOT96_03165, AOT96_11040, AOT96_28070.
- Alternative to steps 1-3: Pyruvate => Acetyl-CoA. Pyruvate + CoA + NAD+ <=> Acetyl-CoA + CO2 + NADH + H+ (R00209, EC 1.2.1.104). Catalysed by pyruvate dehydrogenase E1 component: AOT96_10825, AOT96_28405; dihydrolipoyl dehydrogenase: AOT96_03160, AOT96_05195, AOT96_10135, AOT96_11045, AOT96_18180; pyruvate dehydrogenase E2 component (dihydrolipoyllysine-residue acetyltransferase): AOT96_03165, AOT96_11040, AOT96_28070.
4. Enzyme N6-(dihydrolipoyl)lysine <=> Enzyme N6-(lipoyl)lysine. Enzyme N6-(dihydrolipoyl)lysine + NAD+ <=> Enzyme N6-(lipoyl)lysine + NADH + H+ (R07618, EC 1.8.1.4). Catalysed by dihydrolipoyl dehydrogenase: AOT96_03160, AOT96_05195, AOT96_10135, AOT96_11045, AOT96_18180.

## Further reactions
- alpha-D-Glucose <=> beta-D-Glucose (R01602, EC 5.1.3.3). Catalysed by aldose 1-epimerase: AOT96_03255.
- beta-D-Glucose => beta-D-Glucose 6-phosphate. ATP + beta-D-Glucose <=> ADP + beta-D-Glucose 6-phosphate (R01600, EC 2.7.1.2). Catalysed by glucokinase: AOT96_15115, AOT96_15860, AOT96_27890.
- beta-D-Glucose => beta-D-Glucose 6-phosphate. Polyphosphate + beta-D-Glucose <=> Polyphosphate + beta-D-Glucose 6-phosphate (R02187, EC 2.7.1.63). Catalysed by polyphosphate glucokinase: AOT96_24405.
- alpha-D-Glucose 6-phosphate <=> beta-D-Glucose 6-phosphate (R02739, EC 5.3.1.9). Catalysed by glucose-6-phosphate isomerase: AOT96_02385.
- alpha-D-Glucose 6-phosphate <=> beta-D-Fructose 6-phosphate (R02740, EC 5.3.1.9). Catalysed by glucose-6-phosphate isomerase: AOT96_02385.
- D-Fructose 6-phosphate <=> D-Fructose 1,6-bisphosphate. Diphosphate + D-Fructose 6-phosphate <=> Orthophosphate + D-Fructose 1,6-bisphosphate (R00764, EC 2.7.1.90). Catalysed by ATP-dependent phosphofructokinase / diphosphate-dependent phosphofructokinase: AOT96_22675.
- Pyruvate <=> Phosphoenolpyruvate. ATP + Pyruvate + Orthophosphate <=> AMP + Phosphoenolpyruvate + Diphosphate (R00206, EC 2.7.9.1). Catalysed by pyruvate, orthophosphate dikinase: AOT96_32140.
- Acetate => Acetyl-CoA. ATP + Acetate + CoA <=> AMP + Diphosphate + Acetyl-CoA (R00235, EC 6.2.1.1). Catalysed by acetyl-CoA synthetase: AOT96_09010, AOT96_13140, AOT96_23180, AOT96_33615.
- Acetaldehyde <=> Acetate. Acetaldehyde + NAD+ + H2O <=> Acetate + NADH + H+ (R00710, EC 1.2.1.3). Catalysed by aldehyde dehydrogenase (NAD+): AOT96_08940, AOT96_13315, AOT96_15845, AOT96_27020, AOT96_30700, AOT96_31855, AOT96_32115.
- Acetaldehyde <=> Acetate. Acetaldehyde + NADP+ + H2O <=> Acetate + NADPH + H+ (R00711, EC 1.2.1.-). Catalysed by aldehyde dehydrogenase: AOT96_19520.
- (S)-Lactate <=> Pyruvate. (S)-Lactate + NAD+ <=> Pyruvate + NADH + H+ (R00703, EC 1.1.1.27). Catalysed by L-lactate dehydrogenase: AOT96_01255.
- Ethanol <=> Acetaldehyde. Ethanol + NADP+ <=> Acetaldehyde + NADPH + H+ (R00746, EC 1.1.1.2). Catalysed by alcohol dehydrogenase (NADP+): AOT96_18365.
- Ethanol <=> Acetaldehyde. Ethanol + NAD+ <=> Acetaldehyde + NADH + H+ (R00754, EC 1.1.1.1). Catalysed by S-(hydroxymethyl)glutathione dehydrogenase / alcohol dehydrogenase: AOT96_28445; alcohol dehydrogenase, propanol-preferring: AOT96_08670, AOT96_22685, AOT96_33515.
- D-Glucose 1-phosphate => alpha-D-Glucose. D-Glucose 1-phosphate + H2O <=> alpha-D-Glucose + Orthophosphate (R00947, EC 3.1.3.10). Catalysed by glucose-1-phosphatase: AOT96_28605.
- D-Glucose 1-phosphate <=> alpha-D-Glucose 6-phosphate (R00959, EC 5.4.2.2). Catalysed by phosphoglucomutase: AOT96_21730.
- D-Glucose => alpha-D-Glucose 6-phosphate. Protein N(pi)-phospho-L-histidine + D-Glucose <=> Protein histidine + alpha-D-Glucose 6-phosphate (R02738, EC 2.7.1.199). Catalysed by sugar PTS system EIIA component: AOT96_30295.
- Salicin => Salicin 6-phosphate. Protein N(pi)-phospho-L-histidine + Salicin <=> Protein histidine + Salicin 6-phosphate (R04394, EC 2.7.1.-). Catalysed by sugar PTS system EIIA component: AOT96_30295.
- Arbutin => Arbutin 6-phosphate. Protein N(pi)-phospho-L-histidine + Arbutin <=> Protein histidine + Arbutin 6-phosphate (R05132, EC 2.7.1.-). Catalysed by sugar PTS system EIIA component: AOT96_30295.

The pathway described above: Glycolysis / Gluconeogenesis - Rhodococcus sp. 008
KEGG pathway rhod00010
Class: Metabolism > Carbohydrate metabolism

Glycolysis is the process of converting glucose into pyruvate and generating small amounts of ATP (energy) and NADH (reducing power). It is a central pathway that produces important precursor metabolites: six-carbon compounds of glucose-6P and fructose-6P and three-carbon compounds of glycerone-P, glyceraldehyde-3P, glycerate-3P, phosphoenolpyruvate, and pyruvate. Acetyl-CoA, another important precursor metabolite, is produced by oxidative decarboxylation of pyruvate. When the enzyme genes of this pathway are examined in completely sequenced genomes, the reaction steps of three-carbon compounds from glycerone-P to pyruvate form a conserved core module, which is found in almost all organisms and which sometimes contains operon structures in bacterial genomes. Gluconeogenesis is a synthesis pathway of glucose from noncarbohydrate precursors. It is essentially a reversal of glycolysis with minor variations of alternative paths.

## Modules complete in this genome
- Glycolysis, core module involving three-carbon compounds (M00002)
- Gluconeogenesis, oxaloacetate => fructose-6P (M00003)
- Glycolysis (Embden-Meyerhof pathway), glucose => pyruvate (M00001)
- Pyruvate oxidation, pyruvate => acetyl-CoA (M00307)
